A KEGG organism pathway
Organism: Chondrinema litorale (Prokaryotes > Bacteria > Bacteroidota > Chondrinema)
Genes are placed on KEGG's reference pathway by orthology. The organism may not use every step.

Reaction sequence 1:
1) UDP-glucose => UDP-glucuronate. UDP-glucose + H2O + 2 NAD+ <=> UDP-glucuronate + 2 NADH + 2 H+ (R00286, EC 1.1.1.22). Catalysed by UDPglucose 6-dehydrogenase: OQ292_05970, OQ292_12220.
2) UDP-glucuronate <=> UDP-D-galacturonate (R01385, EC 5.1.3.6). Catalysed by UDP-glucuronate 4-epimerase: OQ292_06695, OQ292_40350.

Further reactions:
* beta-D-Glucuronoside => D-Glucuronate. H2O + beta-D-Glucuronoside <=> D-Glucuronate + Alcohol (R01478, EC 3.2.1.31). Catalysed by beta-glucuronidase: OQ292_23530, OQ292_24475, uidA (OQ292_27535), OQ292_34715.
* L-Gulonate <=> L-Gulono-1,4-lactone. L-Gulono-1,4-lactone + H2O <=> L-Gulonate (R02933, EC 3.1.1.17). Catalysed by gluconolactonase: OQ292_13610, OQ292_25550.
* L-Ribulose 5-phosphate <=> D-Xylulose 5-phosphate (R05850, EC 5.1.3.4). Catalysed by L-ribulose-5-phosphate 4-epimerase: OQ292_33650.
* myo-Inositol => D-Glucuronate. myo-Inositol + Oxygen <=> D-Glucuronate + H2O (R01184, EC 1.13.99.1). Catalysed by inositol oxygenase: OQ292_24965.
* D-Glucuronolactone <=> D-Glucarate. D-Glucuronolactone + NAD+ + 2 H2O <=> D-Glucarate + NADH + H+ (R02957, EC 1.2.1.3). Catalysed by aldehyde dehydrogenase (NAD+): OQ292_06995.
* D-Glucarate <=> 5-Dehydro-4-deoxy-D-glucarate. D-Glucarate <=> 5-Dehydro-4-deoxy-D-glucarate + H2O (R02752, EC 4.2.1.40). Catalysed by glucarate dehydratase: OQ292_37460.
* 2,5-Dioxopentanoate <=> 2-Oxoglutarate. 2,5-Dioxopentanoate + NADP+ + H2O <=> 2-Oxoglutarate + NADPH + H+ (R00264, EC 1.2.1.3). Catalysed by aldehyde dehydrogenase (NAD+): OQ292_06995.
* D-Glucarate <=> 2-Dehydro-3-deoxy-D-glucarate. D-Glucarate <=> 2-Dehydro-3-deoxy-D-glucarate + H2O (R08056, EC 4.2.1.40). Catalysed by glucarate dehydratase: OQ292_37460.
* L-Arabinonate <=> 2-Dehydro-3-deoxy-L-arabinonate. L-Arabinonate <=> 2-Dehydro-3-deoxy-L-arabinonate + H2O (R02522, EC 4.2.1.25). Catalysed by L-arabonate dehydrase: OQ292_25705.
* 3-Dehydro-L-gulonate <=> (4R,5S)-4,5,6-Trihydroxy-2,3-dioxohexanoate. 3-Dehydro-L-gulonate + NAD+ <=> (4R,5S)-4,5,6-Trihydroxy-2,3-dioxohexanoate + NADH + H+ (R02637, EC 1.1.1.130). Catalysed by 3-dehydro-L-gulonate 2-dehydrogenase: yiaK (OQ292_23085).
* 3-Dehydro-L-gulonate <=> (4R,5S)-4,5,6-Trihydroxy-2,3-dioxohexanoate. 3-Dehydro-L-gulonate + NADP+ <=> (4R,5S)-4,5,6-Trihydroxy-2,3-dioxohexanoate + NADPH + H+ (R02639, EC 1.1.1.130). Catalysed by 3-dehydro-L-gulonate 2-dehydrogenase: yiaK.

Name of this pathway: Ascorbate and aldarate metabolism - Chondrinema litorale
KEGG pathway clit00053
Class: Metabolism > Carbohydrate metabolism

Modules complete in this genome:
* UDP-GlcA/GalA biosynthesis, UDP-Glc => UDP-GlcA => UDP-GalA (M00999)
